Organism: Apium graveolens. Proteins placed by automatic annotation (unreviewed entries).

Sub-pathway: S-adenosylmethioninamine from S-adenosyl-L-methionine
Step 1 of 1: adenosylmethionine decarboxylase (EC 4.1.1.50). Genes: AG4045_002065 (A0A6L5BAJ7)
  S-adenosyl-L-methionine + H(+) = S-adenosyl 3-(methylsulfanyl)propylamine + CO2 [RHEA:15981]

Pathway: S-adenosylmethioninamine biosynthesis (amine and polyamine biosynthesis) in Apium graveolens.
